Organism: Arabidopsis thaliana
Source: PlantRegMap
Method: promoter motif matches that lie in conserved elements or pass the FunTFBS conservation filter

Targets with a functional binding site (FunTFBS) (80):
YSL8 RHS19 AT4G16563 AT2G30100 VSR5 OCT2 AT5G62420 AT5G05230 AT1G23560 HXK3 LUH AT1G71200 IOS1 AT1G21380 MIR157c AT1G07476 SULTR1;1 AT1G61270 AT1G07473 ZIP8 ALG10 AT5G07040 FBW2 GSO1 AT1G34750
AT3G62120 AT5G43100 AT1G50060 WRKY29 CAM2 AT1G76970 NUDX25 AT1G25390 AT5G16210 PYD2 AT1G62320 DAF1 AT3G57760 CAM3 GER1 AT1G80450 IIL1 WAVH2 GLR2.1 AT4G10465 AMT1;3 SPPL4 STOP1 AT3G03500 MIR407
AT1G72200 AT3G03000 UPS1 TLP1 AT3G62220 MYB3R-5 AT3G05390 DFR AT3G48570 WRKY9 AT3G24610 AT1G19380 AT1G69450 AT4G27852 CERK1 RIN4 AT2G37780 AKR4C10 WOX4 AT5G59990 AT5G42440 IWS1 AT3G50010 AT1G69520 AT1G63230
AT5G08310 SP1L3 AT2G39518 GER2 LYK5

Targets with a motif in a conserved element (200):
AT1G08310, AT1G49032, AT5G18210, AT3G55840, NAC101, SCRL3, AT3G49410, AT1G52200, CK1, P4H5, ENGase85A, AT2G42060, AT2G34350, AT2G30300, AT1G73970, AT3G56410, AT5G22840, ARFD1A, pEARLI4, AT1G55460, NiaP, IPP2, AT1G44160, AT1G77765, AT5G11970,
AT2G23700, PUB17, AT3G47670, AT5G01890, PIP5K3, AT5G55131, AT4G20770, petB, CYP705A6, AT1G48640, WAKL6, AT1G48200, AT3G51360, AT2G03810, AT3G06142, AT3G23175, AT4G24290, GLP5, AT5G44090, EXO70H4, AT2G13665, MMD1, psbN, AT1G12760, AT4G30490,
PLL2, AT1G78530, AMY2, AT2G28460, ATMG00150, GCS1, AT2G33950, CHIA, AT2G44220, mtACP2, AT5G28660, PCB2, CNGC3, AT5G25920, AT5G23340, AT2G17036, EXPA8, ENT1, PHF1, AT3G29034, ALPHA DOX2, AT3G15518, TAS3, AMT1;1, WRKY42,
MEE16, RBL6, UXS6, ATSYTF, TT8, AT3G29430, AT3G41979, CYCD3;3, ATB' GAMMA, AT2G34330, AT4G38820, WRKY7, NAK, AT4G16710, PDIL1-3, CRK26, PROT2, AT5G59270, AtVEX1, AT5G53486, SDR5, ZIP2, AT5G67411, PYL7, AT1G57700,
VSR6, TTL3, AT1G12990, AT4G40011, AT2G17760, AT5G07950, AT1G12451, AT4G32870, AT2G28200, NHO1, AT3G28480, AT1G59570, AT2G01020, AAE18, AT5G57230, CIPK13, AT1G55450, AT5G53050, PLL3, AT5G07360, AT5G53030, AT1G59960, AT4G23610, PP2C5, AT2G13350,
AT3G46340, MPK2, IDL1, NPR4, STT3A, AT5G62150, AT2G23200, AT4G21140, AT1G16100, AT4G24090, AT5G45670, PDE337, AT1G54880, TO1, AT2G28770, AT4G02250, SUT2, LYK4, AT3G49400, CYP705A27, AT3G22410, EXO70C2, UVR8, AT1G74790, AT5G41170,
AT3G53080, AT1G26200, VIK, EP3, AT1G76120, SKS6, FH8, MED6, NHX4, IPK2a, AT4G13500, 3BETAHSD/D1, AT4G03260, HAP6, AT1G59740, AT2G07667, AT4G22530, Kin3, PHO2, CNX5, NIP3;1, AT1G13000, AT4G01380, AT2G30180, psbH,
AT2G33390, AT3G09960, NIP5;1, NGA1, AT3G26440, FRU, AT1G59970, AT3G13525, SOG1, AT5G67410, AT2G28450, LUL4, AT3G49130, AT5G52140, AT1G23840, NAXT1, XT2, AT5G63200, AT1G59910, ATL15, ISU1, AT2G43760, AT3G01920, AT4G30640, MEK1

Regulon: WRKY14 targets
Transcription factor gene: AT1G30650
Family: WRKY
Product: WRKY DNA-binding protein 14
